Pentose and glucuronate interconversion in Neoluteolibacter luteus

Class: Carbohydrate metabolism. Proteins placed by automatic annotation (unreviewed entries).

Member: glucuronate isomerase (EC 5.3.1.12). Genes: uxaC (HHL09_01370, A0A858RCX3)
  D-glucuronate = D-fructuronate [RHEA:13049]
  aldehydo-D-galacturonate = keto-D-tagaturonate [RHEA:27702]
